Organism: Caenorhabditis elegans
EC: 2.7.7.12
Copies in the complex: 2

Reactions catalysed
Uridine diphosphategalactose + Glucose 1-phosphate <=> Uridine diphosphate glucose + Galactose 1-phosphate
Uridine diphosphate glucose + Galactose 1-phosphate <=> Uridine diphosphategalactose + Glucose 1-phosphate

Enzyme or complex: Galactose-1-phosphate uridylyltransferase (Probable galactose-1-phosphate uridylyltransferase, ZK1058.3, UniProt Q27536)